A KEGG organism pathway
Organism: Physeter macrocephalus (sperm whale) (Eukaryotes > Animals > Mammals > Artiodactyla)
Projected from a reference pathway through KEGG orthologs, so not all of it need apply to this organism.

Reaction sequence 1:
Step 1: Pyruvate + Thiamin diphosphate => 2-(alpha-Hydroxyethyl)thiamine diphosphate. Pyruvate + Thiamin diphosphate <=> 2-(alpha-Hydroxyethyl)thiamine diphosphate + CO2 (R00014, EC 1.2.4.1). Catalysed by pyruvate dehydrogenase E1 component subunit alpha: PDHA2 (102986441), PDHA1 (102988053); pyruvate dehydrogenase E1 component subunit beta: PDHB (102988097).
Step 2: 2-(alpha-Hydroxyethyl)thiamine diphosphate + Enzyme N6-(lipoyl)lysine <=> [Dihydrolipoyllysine-residue acetyltransferase] S-acetyldihydrolipoyllysine + Thiamin diphosphate (R03270, EC 1.2.4.1). Catalysed by pyruvate dehydrogenase E1 component subunit alpha: PDHA2, PDHA1; pyruvate dehydrogenase E1 component subunit beta: PDHB.
Step 3: [Dihydrolipoyllysine-residue acetyltransferase] S-acetyldihydrolipoyllysine => Acetyl-CoA + Enzyme N6-(dihydrolipoyl)lysine. Acetyl-CoA + Enzyme N6-(dihydrolipoyl)lysine <=> CoA + [Dihydrolipoyllysine-residue acetyltransferase] S-acetyldihydrolipoyllysine (R02569, EC 2.3.1.12). Catalysed by pyruvate dehydrogenase E2 component (dihydrolipoyllysine-residue acetyltransferase): DLAT (102996558).
Alternative to steps 1-3: Pyruvate => Acetyl-CoA. Pyruvate + CoA + NAD+ <=> Acetyl-CoA + CO2 + NADH + H+ (R00209, EC 1.2.1.104). Catalysed by pyruvate dehydrogenase E1 component subunit alpha: PDHA2, PDHA1; pyruvate dehydrogenase E1 component subunit beta: PDHB; dihydrolipoyl dehydrogenase: DLD (102996392); pyruvate dehydrogenase E2 component (dihydrolipoyllysine-residue acetyltransferase): DLAT.
Step 4: Enzyme N6-(dihydrolipoyl)lysine <=> Enzyme N6-(lipoyl)lysine. Enzyme N6-(dihydrolipoyl)lysine + NAD+ <=> Enzyme N6-(lipoyl)lysine + NADH + H+ (R07618, EC 1.8.1.4). Catalysed by dihydrolipoyl dehydrogenase: DLD.

Reaction sequence 2:
Step 1: Glycine + Lipoylprotein <=> [Protein]-S8-aminomethyldihydrolipoyllysine + CO2 (R03425, EC 1.4.4.2). Catalysed by glycine cleavage system P protein (glycine dehydrogenase): GLDC (102995086).
Step 2: [Protein]-S8-aminomethyldihydrolipoyllysine + Tetrahydrofolate <=> Dihydrolipoylprotein + 5,10-Methylenetetrahydrofolate + Ammonia (R04125, EC 2.1.2.10). Catalysed by glycine cleavage system T protein (aminomethyltransferase): AMT (102982047).
Step 3: Dihydrolipoylprotein <=> Lipoylprotein. Dihydrolipoylprotein + NAD+ <=> Lipoylprotein + NADH + H+ (R03815, EC 1.8.1.4). Catalysed by dihydrolipoyl dehydrogenase: DLD.
Step 4: From the substrate of step 2: Glycine + Tetrahydrofolate => Ammonia + 5,10-Methylenetetrahydrofolate. Glycine + Tetrahydrofolate + NAD+ <=> 5,10-Methylenetetrahydrofolate + Ammonia + CO2 + NADH + H+ (R01221, EC 1.4.1.27). Catalysed by glycine cleavage system P protein (glycine dehydrogenase): GLDC; dihydrolipoyl dehydrogenase: DLD; glycine cleavage system T protein (aminomethyltransferase): AMT; glycine cleavage system H protein: GCSH (102982015), 102987631, 102991479, 112062286, 112062707, 112062708, 112062732, 112063108, 112066001, 112066928, 112066947.

Reaction sequence 3:
Step 1: Octanoyl-[acp] => [Glycine cleavage system H]-N6-octanoyl-L-lysine. Octanoyl-[acp] + Glycine cleavage system H <=> [Glycine cleavage system H]-N6-octanoyl-L-lysine + Acyl-carrier protein (R12428, EC 2.3.1.181). Catalysed by lipoyl(octanoyl) transferase 2: LIPT2 (102978664).
Step 2: [Glycine cleavage system H]-N6-octanoyl-L-lysine => Dihydrolipoylprotein. [Glycine cleavage system H]-N6-octanoyl-L-lysine + [Fe-S] cluster scaffold protein carrying a [4Fe-4S]2+ cluster + 2 S-Adenosyl-L-methionine + 2 Reduced [2Fe-2S] ferredoxin + 8 H+ <=> Dihydrolipoylprotein + [Fe-S] cluster scaffold protein + 2 Hydrogen sulfide + 4 Fe2+ + 2 L-Methionine + 2 5'-Deoxyadenosine + 2 Oxidized [2Fe-2S] ferredoxin (R12424, EC 2.8.1.8). Catalysed by lipoyl synthase: LIAS (102977462).

Further reactions:
[Lipoyl-carrier protein E2]-N6-octanoyl-L-lysine => Enzyme N6-(dihydrolipoyl)lysine. [Lipoyl-carrier protein E2]-N6-octanoyl-L-lysine + [Fe-S] cluster scaffold protein carrying a [4Fe-4S]2+ cluster + 2 S-Adenosyl-L-methionine + 2 Reduced [2Fe-2S] ferredoxin + 8 H+ <=> Enzyme N6-(dihydrolipoyl)lysine + [Fe-S] cluster scaffold protein + 2 Hydrogen sulfide + 4 Fe2+ + 2 L-Methionine + 2 5'-Deoxyadenosine + 2 Oxidized [2Fe-2S] ferredoxin (R12423, EC 2.8.1.8). Catalysed by lipoyl synthase: LIAS.
Links Enzyme N6-(dihydrolipoyl)lysine + 2-Methylpropanoyl-CoA and [Dihydrolipoyllysine-residue (2-methylpropanoyl)transferase] S-(2-methylpropanoyl)dihydrolipoyllysine. 2-Methylpropanoyl-CoA + Enzyme N6-(dihydrolipoyl)lysine <=> CoA + [Dihydrolipoyllysine-residue (2-methylpropanoyl)transferase] S-(2-methylpropanoyl)dihydrolipoyllysine (R02662, EC 2.3.1.168). Catalysed by 2-oxoisovalerate dehydrogenase E2 component (dihydrolipoyl transacylase): DBT (102995876).
Links Enzyme N6-(dihydrolipoyl)lysine + (S)-2-Methylbutanoyl-CoA and [Dihydrolipoyllysine-residue (2-methylpropanoyl)transferase] S-(2-methylbutanoyl)dihydrolipoyllysine. (S)-2-Methylbutanoyl-CoA + Enzyme N6-(dihydrolipoyl)lysine <=> CoA + [Dihydrolipoyllysine-residue (2-methylpropanoyl)transferase] S-(2-methylbutanoyl)dihydrolipoyllysine (R03174, EC 2.3.1.168). Catalysed by 2-oxoisovalerate dehydrogenase E2 component (dihydrolipoyl transacylase): DBT.
Links Enzyme N6-(dihydrolipoyl)lysine + 3-Methylbutanoyl-CoA and [Dihydrolipoyllysine-residue (2-methylpropanoyl)transferase] S-(3-methylbutanoyl)dihydrolipoyllysine. 3-Methylbutanoyl-CoA + Enzyme N6-(dihydrolipoyl)lysine <=> CoA + [Dihydrolipoyllysine-residue (2-methylpropanoyl)transferase] S-(3-methylbutanoyl)dihydrolipoyllysine (R04097, EC 2.3.1.168). Catalysed by 2-oxoisovalerate dehydrogenase E2 component (dihydrolipoyl transacylase): DBT.
2-Oxoglutarate + Thiamin diphosphate => 3-Carboxy-1-hydroxypropyl-ThPP. 2-Oxoglutarate + Thiamin diphosphate <=> 3-Carboxy-1-hydroxypropyl-ThPP + CO2 (R00621, EC 1.2.4.2). Catalysed by 2-oxoglutarate dehydrogenase E1 component: OGDHL (102973923), 102979662.
3-Carboxy-1-hydroxypropyl-ThPP + Enzyme N6-(lipoyl)lysine <=> [Dihydrolipoyllysine-residue succinyltransferase] S-succinyldihydrolipoyllysine + Thiamin diphosphate (R03316, EC 1.2.4.2). Catalysed by 2-oxoglutarate dehydrogenase E1 component: OGDHL, 102979662.
Links Thiamin diphosphate + 3-Methyl-2-oxobutanoic acid and 2-Methyl-1-hydroxypropyl-ThPP. 3-Methyl-2-oxobutanoic acid + Thiamin diphosphate <=> 2-Methyl-1-hydroxypropyl-ThPP + CO2 (R07599, EC 1.2.4.4). Catalysed by 2-oxoisovalerate dehydrogenase E1 component subunit alpha: BCKDHA (102976890); 2-oxoisovalerate dehydrogenase E1 component subunit beta: BCKDHB (102993749).
Links 2-Methyl-1-hydroxypropyl-ThPP + Enzyme N6-(lipoyl)lysine and Thiamin diphosphate + [Dihydrolipoyllysine-residue (2-methylpropanoyl)transferase] S-(2-methylpropanoyl)dihydrolipoyllysine. 2-Methyl-1-hydroxypropyl-ThPP + Enzyme N6-(lipoyl)lysine <=> [Dihydrolipoyllysine-residue (2-methylpropanoyl)transferase] S-(2-methylpropanoyl)dihydrolipoyllysine + Thiamin diphosphate (R07600, EC 1.2.4.4). Catalysed by 2-oxoisovalerate dehydrogenase E1 component subunit alpha: BCKDHA; 2-oxoisovalerate dehydrogenase E1 component subunit beta: BCKDHB.
Links Thiamin diphosphate + 4-Methyl-2-oxopentanoate and 3-Methyl-1-hydroxybutyl-ThPP. 4-Methyl-2-oxopentanoate + Thiamin diphosphate <=> 3-Methyl-1-hydroxybutyl-ThPP + CO2 (R07601, EC 1.2.4.4). Catalysed by 2-oxoisovalerate dehydrogenase E1 component subunit alpha: BCKDHA; 2-oxoisovalerate dehydrogenase E1 component subunit beta: BCKDHB.
Links 3-Methyl-1-hydroxybutyl-ThPP + Enzyme N6-(lipoyl)lysine and Thiamin diphosphate + [Dihydrolipoyllysine-residue (2-methylpropanoyl)transferase] S-(3-methylbutanoyl)dihydrolipoyllysine. 3-Methyl-1-hydroxybutyl-ThPP + Enzyme N6-(lipoyl)lysine <=> [Dihydrolipoyllysine-residue (2-methylpropanoyl)transferase] S-(3-methylbutanoyl)dihydrolipoyllysine + Thiamin diphosphate (R07602, EC 1.2.4.4). Catalysed by 2-oxoisovalerate dehydrogenase E1 component subunit alpha: BCKDHA; 2-oxoisovalerate dehydrogenase E1 component subunit beta: BCKDHB.
Links Thiamin diphosphate + (S)-3-Methyl-2-oxopentanoic acid and 2-Methyl-1-hydroxybutyl-ThPP. (S)-3-Methyl-2-oxopentanoic acid + Thiamin diphosphate <=> 2-Methyl-1-hydroxybutyl-ThPP + CO2 (R07603, EC 1.2.4.4). Catalysed by 2-oxoisovalerate dehydrogenase E1 component subunit alpha: BCKDHA; 2-oxoisovalerate dehydrogenase E1 component subunit beta: BCKDHB.
Links 2-Methyl-1-hydroxybutyl-ThPP + Enzyme N6-(lipoyl)lysine and Thiamin diphosphate + [Dihydrolipoyllysine-residue (2-methylpropanoyl)transferase] S-(2-methylbutanoyl)dihydrolipoyllysine. 2-Methyl-1-hydroxybutyl-ThPP + Enzyme N6-(lipoyl)lysine <=> [Dihydrolipoyllysine-residue (2-methylpropanoyl)transferase] S-(2-methylbutanoyl)dihydrolipoyllysine + Thiamin diphosphate (R07604, EC 1.2.4.4). Catalysed by 2-oxoisovalerate dehydrogenase E1 component subunit alpha: BCKDHA; 2-oxoisovalerate dehydrogenase E1 component subunit beta: BCKDHB.
Thiamin diphosphate + 2-Oxoadipate => 4-Carboxy-1-hydroxybutyryl-ThPP. 2-Oxoadipate + Thiamin diphosphate <=> 4-Carboxy-1-hydroxybutyryl-ThPP + CO2 (R13166, EC 1.2.4.-). Catalysed by 2-oxoadipate dehydrogenase E1 component: DHTKD1 (102985620).
4-Carboxy-1-hydroxybutyryl-ThPP + Enzyme N6-(lipoyl)lysine <=> [Dihydrolipoyllysine-residue succinyltransferase] S-glutaryldihydrolipoyllysine + Thiamin diphosphate (R13167, EC 1.2.4.-). Catalysed by 2-oxoadipate dehydrogenase E1 component: DHTKD1.
[Dihydrolipoyllysine-residue succinyltransferase] S-glutaryldihydrolipoyllysine => Enzyme N6-(dihydrolipoyl)lysine + Glutaryl-CoA. Glutaryl-CoA + Enzyme N6-(dihydrolipoyl)lysine <=> CoA + [Dihydrolipoyllysine-residue succinyltransferase] S-glutaryldihydrolipoyllysine (R02571, EC 2.3.1.61). Catalysed by 2-oxoglutarate dehydrogenase E2 component (dihydrolipoamide succinyltransferase): DLST (102978511).
[Dihydrolipoyllysine-residue succinyltransferase] S-succinyldihydrolipoyllysine => Succinyl-CoA + Enzyme N6-(dihydrolipoyl)lysine. Succinyl-CoA + Enzyme N6-(dihydrolipoyl)lysine <=> CoA + [Dihydrolipoyllysine-residue succinyltransferase] S-succinyldihydrolipoyllysine (R02570, EC 2.3.1.61). Catalysed by 2-oxoglutarate dehydrogenase E2 component (dihydrolipoamide succinyltransferase): DLST.
(R)-Lipoate => Lipoyl-AMP. ATP + (R)-Lipoate <=> Diphosphate + Lipoyl-AMP (R07770, EC 6.3.1.20). Catalysed by medium-chain acyl-CoA ligase / lipoate-activating enzyme: 112064828.

The pathway described above: Lipoic acid metabolism - Physeter macrocephalus (sperm whale)
KEGG pathway pcad00785
Class: Metabolism > Metabolism of cofactors and vitamins

Modules complete in this genome:
Glycine cleavage system (M00621)
Pyruvate oxidation, pyruvate => acetyl-CoA (M00307)
Lipoic acid biosynthesis, eukaryotes, octanoyl-ACP => dihydrolipoyl-H (M00882)
